Organism: Chloracidobacterium thermophilum B. Proteins placed by automatic annotation (unreviewed entries).

Sub-pathway: L-ornithine and urea from L-arginine
Step 1 of 1: arginase (EC 3.5.3.1). Genes: Cabther_A0669 (G2LFM5)
  L-arginine + H2O = urea + L-ornithine [RHEA:20569]

Pathway: urea cycle (nitrogen metabolism) in Chloracidobacterium thermophilum B.
